EMBL GEMs Microvirga lotononidis WSM3557: Histidine metabolism
Organism: Microvirga lotononidis WSM3557
15 reactions and 18 genes.
The model file names no subsystems; reactions are grouped by the subsystem or pathway that their identifiers have in BiGG, VMH, KEGG or MetaCyc, so a group may be only a fragment of its pathway.

reaction | equation | compartment | EC | gene rule | PMID
PRPPS: Phosphoribosylpyrophosphate synthetase | ATP + Alpha-D-Ribose 5-phosphate ⇌ AMP + H+ + 5-Phospho-alpha-D-ribose 1-diphosphate | cytosol | 2.7.6.1 | WP_009763715.1 | -
ATPPRT: ATP phosphoribosyltransferase | ATP + 5-Phospho-alpha-D-ribose 1-diphosphate → Diphosphate + 1-(5-Phosphoribosyl)-ATP | cytosol | 2.4.2.17 | WP_009763855.1 | -
PRATPP: Phosphoribosyl-ATP pyrophosphatase | H2O + 1-(5-Phosphoribosyl)-ATP → H+ + Diphosphate + 1-(5-Phosphoribosyl)-AMP | cytosol | 3.6.1.31 | WP_009489446.1 or WP_009490711.1 | -
PRAMPC: Phosphoribosyl-AMP cyclohydrolase | H2O + 1-(5-Phosphoribosyl)-AMP → 1-(5-Phosphoribosyl)-5-[(5-phosphoribosylamino)methylideneamino]imidazole-4-carboxamide | cytosol | 3.5.4.19 | WP_009489446.1 or WP_009490711.1 | -
PRMICI: 1-(5-phosphoribosyl)-5-[(5-phosphoribosylamino)methylideneamino)imidazole-4-carboxamide isomerase | 1-(5-Phosphoribosyl)-5-[(5-phosphoribosylamino)methylideneamino]imidazole-4-carboxamide ⇌ 5-[(5-phospho-1-deoxyribulos-1-ylamino)methylideneamino]-1-(5-phosphoribosyl)imidazole-4-carboxamide | cytosol | 5.3.1.16 | WP_009490707.1 | -
IG3PS: Imidazole-glycerol-3-phosphate synthase | L-Glutamine + 5-[(5-phospho-1-deoxyribulos-1-ylamino)methylideneamino]-1-(5-phosphoribosyl)imidazole-4-carboxamide → 5-Amino-1-(5-Phospho-D-ribosyl)imidazole-4-carboxamide + D-erythro-1-(Imidazol-4-yl)glycerol 3-phosphate + L-Glutamate + H+ | cytosol | 4.1.3.- | WP_009490706.1 and WP_009490709.1 | -
IGPDH: Imidazoleglycerol-phosphate dehydratase | D-erythro-1-(Imidazol-4-yl)glycerol 3-phosphate → H2O + 3-(Imidazol-4-yl)-2-oxopropyl phosphate | cytosol | 4.2.1.19 | WP_040638241.1 | -
HSTPT: Histidinol-phosphate transaminase | L-Glutamate + 3-(Imidazol-4-yl)-2-oxopropyl phosphate → 2-Oxoglutarate + L-Histidinol phosphate | cytosol | 2.6.1.9 | WP_009493311.1 or WP_009764177.1 | -
HISTP: Histidinol-phosphatase | H2O + L-Histidinol phosphate → L-Histidinol + Phosphate | cytosol | 3.1.3.15 | WP_009763420.1 | -
HISTD: Histidinol dehydrogenase | H2O + L-Histidinol + 2 NAD+ → 3 H+ + L-Histidine + 2 NADH | cytosol | 1.1.1.23 | WP_040639645.1 | -
HISDr: Histidase r | L-Histidine → Ammonium + Urocanate | cytosol | 4.3.1.3 | WP_009763140.1 or WP_085985133.1 | -
URCN: Urocanase | H2O + Urocanate → 4-Imidazolone-5-propanoate | cytosol | 4.2.1.49 | WP_009489343.1 | -
IZPN: Imidazolonepropionase | H2O + 4-Imidazolone-5-propanoate → H+ + N-Formimidoyl-L-glutamate | cytosol | 3.5.2.7 | WP_009489349.1 | -
FORGLUIH | 2 H+ + H2O + N-Formimidoyl-L-glutamate → Ammonia + N-Formyl-L-glutamate | cytosol | 3.5.3.13 | WP_009489351.1 | -
NFORGLUAH: N-Formyl-L-glutamate amidohydrolase | H2O + N-Formyl-L-glutamate → Formate + L-Glutamate + 2 H+ | cytosol | 3.5.1.68 | WP_009489345.1 | -